# Valine, leucine and isoleucine degradation - Novilysobacter avium
KEGG pathway lavi00280
Organism: Novilysobacter avium (Prokaryotes > Bacteria > other Gammaproteobacteria > Novilysobacter)
Derived from the reference map by orthology, which does not show that the pathway is active here.
Class: Metabolism > Amino acid metabolism

Leucine degradation, leucine => acetoacetate + acetyl-CoA (module M00036, complete in this genome)
Step 1: L-Leucine <=> 4-Methyl-2-oxopentanoate. L-Leucine + 2-Oxoglutarate <=> 4-Methyl-2-oxopentanoate + L-Glutamate (R01090, EC 2.6.1.42). Catalysed by branched-chain amino acid aminotransferase: INQ42_02930.
Step 2: 4-Methyl-2-oxopentanoate + Enzyme N6-(lipoyl)lysine => [Dihydrolipoyllysine-residue (2-methylpropanoyl)transferase] S-(3-methylbutanoyl)dihydrolipoyllysine. 4-Methyl-2-oxopentanoate + Thiamin diphosphate <=> 3-Methyl-1-hydroxybutyl-ThPP + CO2 (R07601, EC 1.2.4.4). Catalysed by 2-oxoisovalerate dehydrogenase E1 component subunit alpha: pdhA (INQ42_01660); 2-oxoisovalerate dehydrogenase E1 component subunit beta: INQ42_01655; 2-oxoisovalerate dehydrogenase E1 component: INQ42_07835. Then: 3-Methyl-1-hydroxybutyl-ThPP + Enzyme N6-(lipoyl)lysine <=> [Dihydrolipoyllysine-residue (2-methylpropanoyl)transferase] S-(3-methylbutanoyl)dihydrolipoyllysine + Thiamin diphosphate (R07602, EC 1.2.4.4). Catalysed by 2-oxoisovalerate dehydrogenase E1 component subunit alpha: pdhA; 2-oxoisovalerate dehydrogenase E1 component subunit beta: INQ42_01655; 2-oxoisovalerate dehydrogenase E1 component: INQ42_07835.
Step 3: [Dihydrolipoyllysine-residue (2-methylpropanoyl)transferase] S-(3-methylbutanoyl)dihydrolipoyllysine => 3-Methylbutanoyl-CoA + Enzyme N6-(dihydrolipoyl)lysine. 3-Methylbutanoyl-CoA + Enzyme N6-(dihydrolipoyl)lysine <=> CoA + [Dihydrolipoyllysine-residue (2-methylpropanoyl)transferase] S-(3-methylbutanoyl)dihydrolipoyllysine (R04097, EC 2.3.1.168). Catalysed by 2-oxoisovalerate dehydrogenase E2 component (dihydrolipoyl transacylase): INQ42_01650.
Step 4: Enzyme N6-(dihydrolipoyl)lysine => Enzyme N6-(lipoyl)lysine. Enzyme N6-(dihydrolipoyl)lysine + NAD+ <=> Enzyme N6-(lipoyl)lysine + NADH + H+ (R07618, EC 1.8.1.4). Catalysed by dihydrolipoyl dehydrogenase: INQ42_02335, lpdA (INQ42_07455), lpdA (INQ42_11020).
Step 5: From the product of step 3: 3-Methylbutanoyl-CoA => 3-Methylcrotonyl-CoA. 3-Methylbutanoyl-CoA + FAD <=> 3-Methylcrotonyl-CoA + FADH2 (R04095, EC 1.3.8.4). Catalysed by isovaleryl-CoA dehydrogenase: INQ42_05390.
Step 6: 3-Methylcrotonyl-CoA => 3-Methylglutaconyl-CoA. ATP + 3-Methylcrotonyl-CoA + HCO3- <=> ADP + Orthophosphate + 3-Methylglutaconyl-CoA (R04138, EC 6.4.1.4). Catalysed by 3-methylcrotonyl-CoA carboxylase alpha subunit: INQ42_05335; 3-methylcrotonyl-CoA carboxylase beta subunit: INQ42_05365.
Step 7: 3-Methylglutaconyl-CoA <=> (S)-3-Hydroxy-3-methylglutaryl-CoA. (S)-3-Hydroxy-3-methylglutaryl-CoA <=> 3-Methylglutaconyl-CoA + H2O (R02085, EC 4.2.1.18). Catalysed by methylglutaconyl-CoA hydratase: INQ42_05340.
Step 8: (S)-3-Hydroxy-3-methylglutaryl-CoA => Acetoacetate. (S)-3-Hydroxy-3-methylglutaryl-CoA <=> Acetyl-CoA + Acetoacetate (R01360, EC 4.1.3.4). Catalysed by hydroxymethylglutaryl-CoA lyase: INQ42_05330.

Further reactions
- L-Leucine <=> 4-Methyl-2-oxopentanoate. L-Leucine + H2O + NAD+ <=> 4-Methyl-2-oxopentanoate + Ammonia + NADH + H+ (R01088, EC 1.4.1.9). Catalysed by leucine dehydrogenase: INQ42_05395.
- 3-Methyl-2-oxobutanoic acid + Thiamin diphosphate => 2-Methyl-1-hydroxypropyl-ThPP. 3-Methyl-2-oxobutanoic acid + Thiamin diphosphate <=> 2-Methyl-1-hydroxypropyl-ThPP + CO2 (R07599, EC 1.2.4.4). Catalysed by 2-oxoisovalerate dehydrogenase E1 component subunit alpha: pdhA; 2-oxoisovalerate dehydrogenase E1 component subunit beta: INQ42_01655; 2-oxoisovalerate dehydrogenase E1 component: INQ42_07835.
- 2-Methyl-1-hydroxypropyl-ThPP + Enzyme N6-(lipoyl)lysine <=> [Dihydrolipoyllysine-residue (2-methylpropanoyl)transferase] S-(2-methylpropanoyl)dihydrolipoyllysine + Thiamin diphosphate (R07600, EC 1.2.4.4). Catalysed by 2-oxoisovalerate dehydrogenase E1 component subunit alpha: pdhA; 2-oxoisovalerate dehydrogenase E1 component subunit beta: INQ42_01655; 2-oxoisovalerate dehydrogenase E1 component: INQ42_07835.
- (S)-3-Methyl-2-oxopentanoic acid + Thiamin diphosphate => 2-Methyl-1-hydroxybutyl-ThPP. (S)-3-Methyl-2-oxopentanoic acid + Thiamin diphosphate <=> 2-Methyl-1-hydroxybutyl-ThPP + CO2 (R07603, EC 1.2.4.4). Catalysed by 2-oxoisovalerate dehydrogenase E1 component subunit alpha: pdhA; 2-oxoisovalerate dehydrogenase E1 component subunit beta: INQ42_01655; 2-oxoisovalerate dehydrogenase E1 component: INQ42_07835.
- Enzyme N6-(lipoyl)lysine + 2-Methyl-1-hydroxybutyl-ThPP => [Dihydrolipoyllysine-residue (2-methylpropanoyl)transferase] S-(2-methylbutanoyl)dihydrolipoyllysine + Thiamin diphosphate. 2-Methyl-1-hydroxybutyl-ThPP + Enzyme N6-(lipoyl)lysine <=> [Dihydrolipoyllysine-residue (2-methylpropanoyl)transferase] S-(2-methylbutanoyl)dihydrolipoyllysine + Thiamin diphosphate (R07604, EC 1.2.4.4). Catalysed by 2-oxoisovalerate dehydrogenase E1 component subunit alpha: pdhA; 2-oxoisovalerate dehydrogenase E1 component subunit beta: INQ42_01655; 2-oxoisovalerate dehydrogenase E1 component: INQ42_07835.
- [Dihydrolipoyllysine-residue (2-methylpropanoyl)transferase] S-(2-methylbutanoyl)dihydrolipoyllysine => (S)-2-Methylbutanoyl-CoA + Enzyme N6-(dihydrolipoyl)lysine. (S)-2-Methylbutanoyl-CoA + Enzyme N6-(dihydrolipoyl)lysine <=> CoA + [Dihydrolipoyllysine-residue (2-methylpropanoyl)transferase] S-(2-methylbutanoyl)dihydrolipoyllysine (R03174, EC 2.3.1.168). Catalysed by 2-oxoisovalerate dehydrogenase E2 component (dihydrolipoyl transacylase): INQ42_01650.
- 2-Methylbut-2-enoyl-CoA => (2S,3S)-3-Hydroxy-2-methylbutanoyl-CoA. (2S,3S)-3-Hydroxy-2-methylbutanoyl-CoA <=> 2-Methylbut-2-enoyl-CoA + H2O (R04204, EC 4.2.1.17). Catalysed by 3-hydroxyacyl-CoA dehydrogenase / enoyl-CoA hydratase / 3-hydroxybutyryl-CoA epimerase: INQ42_09125.
- (2S,3S)-3-Hydroxy-2-methylbutanoyl-CoA <=> 2-Methylacetoacetyl-CoA. (2S,3S)-3-Hydroxy-2-methylbutanoyl-CoA + NAD+ <=> 2-Methylacetoacetyl-CoA + NADH + H+ (R04203, EC 1.1.1.35). Catalysed by 3-hydroxyacyl-CoA dehydrogenase / enoyl-CoA hydratase / 3-hydroxybutyryl-CoA epimerase: INQ42_09125.
- 2-Methylacetoacetyl-CoA => Propanoyl-CoA + Acetyl-CoA. Propanoyl-CoA + Acetyl-CoA <=> CoA + 2-Methylacetoacetyl-CoA (R00927, EC 2.3.1.16). Catalysed by acetyl-CoA acyltransferase: INQ42_06260.
- Acetyl-CoA <=> Acetoacetyl-CoA. 2 Acetyl-CoA <=> CoA + Acetoacetyl-CoA (R00238, EC 2.3.1.16, 2.3.1.9). Catalysed by acetyl-CoA C-acetyltransferase: INQ42_00435, INQ42_05380; acetyl-CoA acyltransferase: INQ42_06260.
- [Dihydrolipoyllysine-residue (2-methylpropanoyl)transferase] S-(2-methylpropanoyl)dihydrolipoyllysine => 2-Methylpropanoyl-CoA + Enzyme N6-(dihydrolipoyl)lysine. 2-Methylpropanoyl-CoA + Enzyme N6-(dihydrolipoyl)lysine <=> CoA + [Dihydrolipoyllysine-residue (2-methylpropanoyl)transferase] S-(2-methylpropanoyl)dihydrolipoyllysine (R02662, EC 2.3.1.168). Catalysed by 2-oxoisovalerate dehydrogenase E2 component (dihydrolipoyl transacylase): INQ42_01650.
- 2-Methylprop-2-enoyl-CoA => (S)-3-Hydroxyisobutyryl-CoA. 2-Methylprop-2-enoyl-CoA + H2O <=> (S)-3-Hydroxyisobutyryl-CoA (R04224, EC 4.2.1.17). Catalysed by 3-hydroxyacyl-CoA dehydrogenase / enoyl-CoA hydratase / 3-hydroxybutyryl-CoA epimerase: INQ42_09125.
- (S)-3-Hydroxyisobutyrate <=> (S)-Methylmalonate semialdehyde. (S)-3-Hydroxyisobutyrate + NAD+ <=> (S)-Methylmalonate semialdehyde + NADH + H+ (R05066, EC 1.1.1.31). Catalysed by 3-hydroxyisobutyrate dehydrogenase: INQ42_12100.
- 3-Methylcrotonyl-CoA <=> 3-Hydroxyisovaleryl-CoA. 3-Hydroxyisovaleryl-CoA <=> 3-Methylcrotonyl-CoA + H2O (R04137, EC 4.2.1.17). Catalysed by 3-hydroxyacyl-CoA dehydrogenase / enoyl-CoA hydratase / 3-hydroxybutyryl-CoA epimerase: INQ42_09125.
- Acetoacetate <=> Acetoacetyl-CoA. Succinyl-CoA + Acetoacetate <=> Succinate + Acetoacetyl-CoA (R00410, EC 2.8.3.5). Catalysed by 3-oxoacid CoA-transferase subunit A: INQ42_10510; 3-oxoacid CoA-transferase subunit B: INQ42_10515.
- L-Valine <=> 3-Methyl-2-oxobutanoic acid. L-Valine + 2-Oxoglutarate <=> 3-Methyl-2-oxobutanoic acid + L-Glutamate (R01214, EC 2.6.1.42). Catalysed by branched-chain amino acid aminotransferase: INQ42_02930.
- L-Valine <=> 3-Methyl-2-oxobutanoic acid. L-Valine + H2O + NAD+ <=> 3-Methyl-2-oxobutanoic acid + Ammonia + NADH + H+ (R01434, EC 1.4.1.9). Catalysed by leucine dehydrogenase: INQ42_05395.
- L-Isoleucine <=> (S)-3-Methyl-2-oxopentanoic acid. L-Isoleucine + 2-Oxoglutarate <=> (S)-3-Methyl-2-oxopentanoic acid + L-Glutamate (R02199, EC 2.6.1.42). Catalysed by branched-chain amino acid aminotransferase: INQ42_02930.

Modules complete in this genome
- Leucine degradation, leucine => acetoacetate + acetyl-CoA (M00036)
